CDP-diacylglycerol biosynthesis in Chryseobacterium pennae

Class: Phospholipid metabolism. Proteins placed by automatic annotation (unreviewed entries).

Sub-pathway: CDP-diacylglycerol from sn-glycerol 3-phosphate
Step 3 of 3: phosphatidate cytidylyltransferase (EC 2.7.7.41). Genes: DRF65_08795 (A0A3D9CAL4), DRF65_01165 (A0A3D9CEM4)
  a 1,2-diacyl-sn-glycero-3-phosphate + CTP + H(+) = a CDP-1,2-diacyl-sn-glycerol + diphosphate [RHEA:16229]
